Pathway: Arachidonic acid metabolism - Diprion similis
KEGG pathway dsm00590
Organism: Diprion similis (Eukaryotes > Animals > Insects > Hymenoptera)
The steps and any description are KEGG's general ones. This genome's genes are matched to them by orthology.
Class: Metabolism > Lipid metabolism

Reactions:
  Phosphatidylcholine <=> Arachidonate. Phosphatidylcholine + H2O <=> 1-Acyl-sn-glycero-3-phosphocholine + Arachidonate (R01317, EC 3.1.1.4). Catalysed by secretory phospholipase A2: 124406835, 124408117, GXIVsPLA2 (124415847), 124416432; calcium-independent phospholipase A2: 124411691, iPLA2-VIA (124411692).
  Prostaglandin F2alpha => 15-Keto-prostaglandin F2alpha. Prostaglandin F2alpha + NAD+ <=> 15-Keto-prostaglandin F2alpha + NADH + H+ (R02683, EC 1.1.1.141). Catalysed by 15-hydroxyprostaglandin dehydrogenase (NAD): 124406206, 124414495, 124414498, 124414788, 124414998, 124415001, 124415052, 124415053, 124415054, 124415055, 124415057, 124415058, 124415059.
  Prostaglandin H2 <=> Prostaglandin E2 (R02265, EC 5.3.99.3). Catalysed by microsomal prostaglandin-E synthase 2: Su(P) (124416805); cytosolic prostaglandin-E synthase: p23 (124409849).
  Prostaglandin E2 => (5Z,13E)-11alpha-Hydroxy-9,15-dioxoprost-5,13-dienoate. Prostaglandin E2 + NAD+ <=> (5Z,13E)-11alpha-Hydroxy-9,15-dioxoprost-5,13-dienoate + NADH + H+ (R02580, EC 1.1.1.141). Catalysed by 15-hydroxyprostaglandin dehydrogenase (NAD): 124406206, 124414495, 124414498, 124414788, 124414998, 124415001, 124415052, 124415053, 124415054, 124415055, 124415057, 124415058, 124415059.
  (5Z,13E)-11alpha-Hydroxy-9,15-dioxoprost-5,13-dienoate => (5Z)-11alpha-Hydroxy-9,15-dioxoprostanoate. (5Z)-11alpha-Hydroxy-9,15-dioxoprostanoate + NAD+ <=> (5Z,13E)-11alpha-Hydroxy-9,15-dioxoprost-5,13-dienoate + NADH + H+ (R04556, EC 1.3.1.48). Catalysed by prostaglandin reductase 1: 124409374, 124409375, 124409376, 124409377, 124409379.
  (5Z,13E)-11alpha-Hydroxy-9,15-dioxoprost-5,13-dienoate => (5Z)-11alpha-Hydroxy-9,15-dioxoprostanoate. (5Z)-11alpha-Hydroxy-9,15-dioxoprostanoate + NADP+ <=> (5Z,13E)-11alpha-Hydroxy-9,15-dioxoprost-5,13-dienoate + NADPH + H+ (R04557, EC 1.3.1.48). Catalysed by prostaglandin reductase 1: 124409374, 124409375, 124409376, 124409377, 124409379.
  Prostaglandin E2 => Prostaglandin F2alpha. Prostaglandin F2alpha + NADP+ <=> Prostaglandin E2 + NADPH + H+ (R02581, EC 1.1.1.184, 1.1.1.189). Catalysed by carbonyl reductase 1: 124413804, 124413805, 124414096, 124414198.
  Prostaglandin H2 <=> Prostaglandin D2 (R02266, EC 5.3.99.2). Catalysed by prostaglandin-H2 D-isomerase / glutathione transferase: 124410486, 124410494, 124410497, 124410504, 124410910, 124410911.
  Prostaglandin H2 => Prostaglandin F2alpha. Thioredoxin + Prostaglandin H2 <=> Thioredoxin disulfide + Prostaglandin F2alpha (R09506, EC 1.11.1.20). Catalysed by prostamide/prostaglandin F2alpha synthase: 124409848.
  15(S)-HPETE => (15S)-15-Hydroxy-5,8,11-cis-13-trans-eicosatetraenoate. 2 Glutathione + 15(S)-HPETE <=> Glutathione disulfide + (15S)-15-Hydroxy-5,8,11-cis-13-trans-eicosatetraenoate + H2O (R07035, EC 1.11.1.12). Catalysed by phospholipid-hydroperoxide glutathione peroxidase: 124414050.
  Leukotriene A4 => Leukotriene B4. Leukotriene A4 + H2O <=> Leukotriene B4 (R03057, EC 3.3.2.6). Catalysed by leukotriene-A4 hydrolase: 124411868.
  Leukotriene B4 => 12-Keto-leukotriene B4. Leukotriene B4 + NAD+ <=> 12-Keto-leukotriene B4 + H+ + NADH (R03863, EC 1.3.1.48). Catalysed by prostaglandin reductase 1: 124409374, 124409375, 124409376, 124409377, 124409379.
  Leukotriene B4 => 12-Keto-leukotriene B4. Leukotriene B4 + NADP+ <=> 12-Keto-leukotriene B4 + H+ + NADPH (R03864, EC 1.3.1.48). Catalysed by prostaglandin reductase 1: 124409374, 124409375, 124409376, 124409377, 124409379.
  5(S)-HPETE => 5(S)-HETE. 2 Glutathione + 5(S)-HPETE <=> Glutathione disulfide + 5(S)-HETE + H2O (R07034, EC 1.11.1.12). Catalysed by phospholipid-hydroperoxide glutathione peroxidase: 124414050.
  12(S)-HPETE => 12(S)-HETE. 2 Glutathione + 12(S)-HPETE <=> Glutathione disulfide + 12(S)-HETE + H2O (R13043, EC 1.11.1.12). Catalysed by phospholipid-hydroperoxide glutathione peroxidase: 124414050.

Compounds on the reference map, across all species:
Phosphatidylcholine; Arachidonate; Prostaglandin H2; Prostaglandin E2; Prostaglandin F2alpha; Prostaglandin D2; Leukotriene A4; Prostaglandin I2; Leukotriene B4; Leukotriene C4; Thromboxane A2; 20-Hydroxyleukotriene E4; 15-OxoETE; (5Z)-11alpha-Hydroxy-9,15-dioxoprostanoate; (5Z,13E)-11alpha-Hydroxy-9,15-dioxoprost-5,13-dienoate; (15S)-15-Hydroxy-5,8,11-cis-13-trans-eicosatetraenoate; (5Z,13E)-9alpha-Hydroxy-11,15-dioxoprosta-5,13-dienoate; 5(S)-HETE; 8(R)-HPETE; (5Z,13E)-6,9alpha-Epoxy-11alpha-hydroxy-15-oxoprosta-5,13-dienoate; 20-OH-Leukotriene B4; 5(S)-HPETE; 12-Keto-leukotriene B4; 20-COOH-Leukotriene B4; Leukotriene D4; Leukotriene E4; Prostaglandin A2; Prostaglandin B2; Prostaglandin C2; Prostaglandin G2; Prostaglandin J2; Delta-12-Prostaglandin J2; 11-epi-Prostaglandin F2alpha; 15-Keto-prostaglandin F2alpha; 6-Keto-prostaglandin F1alpha; 6-Keto-prostaglandin E1; Thromboxane B2; 11-Dehydro-thromboxane B2; 12(S)-HPETE; 15(S)-HPETE; Lipoxin A4; Lipoxin B4; Leukotriene F4; 9,11,15-Trihydroxy-prosta-5,13-dien-1-oic acid; 15-Deoxy-Delta12,14-PGJ2; 5-OxoETE; 20-HETE; 19(S)-HETE; 5,6-EET; 8,9-EET; 11,12-EET; 14,15-EET; 5,6-DHET; 8,9-DHET; 11,12-DHET; 14,15-DHET; 8(S)-HETE; 12(S)-HETE; 16(R)-HETE; 9(S)-HETE; 11(R)-HETE; 15H-11,12-EETA; 11,12,15-THETA; 2,3-Dinor-8-iso prostaglandin F2alpha; 2,3-Dinor-8-iso prostaglandin F1alpha; 12-OxoETE; Hepoxilin A3; Trioxilin A3; Hepoxilin B3; Trioxilin B3; 12(R)-HPETE; 11H-14,15-EETA; 11,14,15-THETA; 5,6-Epoxytetraene; 11(R)-HPETE; 9(S)-HPETE; 12(R)-HETE; 8(S)-HPETE; 8(R)-HETE
